Organism: Daphoenositta chrysoptera. Proteins placed by automatic annotation (unreviewed entries).

Member: aldose 1-epimerase (EC 5.1.3.3). Genes: Galm (DAPCHR_R09372, A0A7K6F5B4)
  alpha-D-glucose = beta-D-glucose [RHEA:10264]
  alpha-D-galactose = beta-D-galactose [RHEA:28675]
Member: UDP-glucose--hexose-1-phosphate uridylyltransferase (EC 2.7.7.12). Genes: Galt (DAPCHR_R11322, A0A7K6FCI6)
  alpha-D-galactose 1-phosphate + UDP-alpha-D-glucose = alpha-D-glucose 1-phosphate + UDP-alpha-D-galactose [RHEA:13989]
Member: UDP-glucose 4-epimerase (EC 5.1.3.2); UDP-N-acetylglucosamine 4-epimerase (EC 5.1.3.7). Genes: Gale (DAPCHR_R07556, A0A7K6FQT7)
  UDP-alpha-D-glucose = UDP-alpha-D-galactose [RHEA:22168]
  UDP-N-acetyl-alpha-D-glucosamine = UDP-N-acetyl-alpha-D-galactosamine [RHEA:20517]

Pathway: galactose metabolism (carbohydrate metabolism) in Daphoenositta chrysoptera.
